Cell cycle organisation > DNA replication > elongation > single-stranded-DNA binding RPA complex > component RPA1
Selaginella moellendorffii, MapMan bin assignment (PLAZA 5.0)

Identifier: 13.2.3.5.1
Parent bin: Cell cycle organisation > DNA replication > elongation > single-stranded-DNA binding RPA complex

Genes assigned to this bin (3):
- SMO119G0217
- SMO115G0028
- SMO358G0534
